Organism: Caulobacter vibrioides OR37. Proteins placed by automatic annotation (unreviewed entries).

Sub-pathway: AMP from ADP
Step 1 of 1: adenylate kinase (EC 2.7.4.3). Genes: adk (OR37_01199, R0EBZ9)
  AMP + ATP = 2 ADP [RHEA:12973]

Pathway: AMP biosynthesis via salvage pathway (purine metabolism) in Caulobacter vibrioides OR37.
